S-adenosyl-L-methionine biosynthesis in Halococcus salifodinae DSM 8989

Class: Amino-acid biosynthesis. Proteins placed by automatic annotation (unreviewed entries).

Sub-pathway: S-adenosyl-L-methionine from L-methionine
Step 1 of 1: methionine adenosyltransferase (EC 2.5.1.6). Genes: mat (C450_00335, M0NED7)
  L-methionine + ATP + H2O = S-adenosyl-L-methionine + phosphate + diphosphate [RHEA:21080]
